Fatty acid biosynthesis in unclassified Muribaculaceae (metagenomic species pangenome msp_0753)
Subsystem of Gut microbiome atlas model msp_0753, a genome-scale metabolic model of unclassified Muribaculaceae (metagenomic species pangenome msp_0753). It holds 33 reactions.
The model file names no subsystems; reactions are grouped by the subsystem or pathway that their identifiers have in BiGG, VMH, KEGG or MetaCyc, so a group may be only a fragment of its pathway.

reaction | equation | compartment | EC | gene rule | PMID
rxn00533: Acetyl-CoA:carbon-dioxide ligase (ADP-forming) | ATP + Acetyl-CoA + H2CO3 <-> ADP + Phosphate + H+ + Malonyl-CoA | cytosol | 6.4.1.2 | - | -
rxn05465: malonyl-ACP:[acyl-carrier-protein] transferase | Malonyl-CoA + ACP <-> CoA + Malonyl-acyl-carrierprotein- | cytosol | 2.3.1.0, 2.3.1.39, 2.3.1.85, 2.3.1.86 | - | -
rxn05343: Octanoyl-[acyl-carrier protein]:malonyl-[acyl-carrier-protein] | H+ + Octanoyl-ACP + Malonyl-acyl-carrierprotein- -> CO2 + 3-oxodecanoyl-acp + ACP | cytosol | 2.3.1.41, 2.3.1.85, 2.3.1.86, 2.3.1.179, 2.3.1.180 | - | -
rxn05338: (3R)-3-Hydroxydecanoyl-[acyl-carrier-protein]:NADP+ oxidoreductase | NADPH + H+ + 3-oxodecanoyl-acp -> NADP + (R)-3-Hydroxydecanoyl-[acyl-carrier protein] | cytosol | 1.1.1.100, 2.3.1.85, 2.3.1.86 | - | -
rxn05333: (3R)-3-Hydroxybutanoyl-[acyl-carrier-protein] hydro-lyase | (R)-3-Hydroxydecanoyl-[acyl-carrier protein] <-> H2O + (2E)-Decenoyl-[acp] | cytosol | 2.3.1.85, 2.3.1.86, 4.2.1.58, 4.2.1.60, 4.2.1.61 | - | -
rxn05344: Tetradecanoyl-[acyl-carrier protein]:malonyl-[acyl-carrier-protein] | H+ + Myristoyl-ACP + Malonyl-acyl-carrierprotein- -> CO2 + 3-oxohexadecanoyl-acp + ACP | cytosol | 2.3.1.41, 2.3.1.85, 2.3.1.86, 2.3.1.179, 2.3.1.180 | - | -
rxn05336: (3R)-3-Hydroxypalmitoyl-[acyl-carrier-protein]:NADP+ oxidoreductase | NADPH + H+ + 3-oxohexadecanoyl-acp -> NADP + R-3-hydroxypalmitoyl-acyl-carrierprotein- | cytosol | 1.1.1.100, 2.3.1.85, 2.3.1.86 | - | -
rxn05332: (3R)-3-Hydroxypalmitoyl-[acyl-carrier-protein] hydro-lyase | R-3-hydroxypalmitoyl-acyl-carrierprotein- <-> H2O + (2E)-Hexadecenoyl-[acp] | cytosol | 2.3.1.85, 2.3.1.86, 4.2.1.61 | - | -
rxn05345: dodecanoyl-[acyl-carrier-protein]:malonyl-[acyl-carrier-protein] | H+ + Dodecanoyl-ACP + Malonyl-acyl-carrierprotein- -> CO2 + 3-oxotetradecanoyl-acp + ACP | cytosol | 2.3.1.41, 2.3.1.85, 2.3.1.86, 2.3.1.179, 2.3.1.180 | - | -
rxn05342: (3R)-3-Hydroxytetradecanoyl-[acyl-carrier-protein]:NADP+ | NADPH + H+ + 3-oxotetradecanoyl-acp -> NADP + HMA | cytosol | 1.1.1.100, 2.3.1.85, 2.3.1.86 | - | -
rxn05335: (3R)-3-Hydroxypalmitoyl-[acyl-carrier-protein] hydro-lyase | HMA <-> H2O + (2E)-Tetradecenoyl-[acp] | cytosol | 2.3.1.85, 2.3.1.86, 4.2.1.61 | - | -
rxn05346: butyryl-[acyl-carrier protein]:malonyl-[acyl-carrier-protein] | H+ + Butyryl-ACP + Malonyl-acyl-carrierprotein- -> CO2 + 3-Oxohexanoyl-[acp] + ACP | cytosol | 2.3.1.41, 2.3.1.85, 2.3.1.86, 2.3.1.179, 2.3.1.180 | - | -
rxn05337: (3R)-3-Hydroxyhexanoyl-[acyl-carrier-protein]:NADP+ oxidoreductase | NADPH + H+ + 3-Oxohexanoyl-[acp] -> NADP + D-3-Hydroxyhexanoyl-[acp] | cytosol | 1.1.1.100, 2.3.1.85, 2.3.1.86 | - | -
rxn05330: (3R)-3-Hydroxybutanoyl-[acyl-carrier-protein] hydro-lyase | D-3-Hydroxyhexanoyl-[acp] <-> H2O + (2E)-Hexenoyl-[acp] | cytosol | 2.3.1.85, 2.3.1.86, 4.2.1.58 | - | -
rxn05347: Acyl-[acyl-carrier-protein]:malonyl-[acyl-carrier-protein] | H+ + Malonyl-acyl-carrierprotein- + Acetyl-ACP -> CO2 + Acetoacetyl-ACP + ACP | cytosol | 2.3.1.41, 2.3.1.85, 2.3.1.86, 2.3.1.179, 2.3.1.180 | - | -
rxn05339: (3R)-3-Hydroxybutanoyl-[acyl-carrier protein]:NADP+ oxidoreductase | NADP + (R)-3-Hydroxybutanoyl-[acyl-carrier protein] <-> NADPH + H+ + Acetoacetyl-ACP | cytosol | 1.1.1.100, 2.3.1.85, 2.3.1.86 | - | -
rxn05348: Decanoyl-[acyl-carrier protein]:malonyl-[acyl-carrier-protein] | H+ + Decanoyl-ACP + Malonyl-acyl-carrierprotein- -> CO2 + 3-oxododecanoyl-acp + ACP | cytosol | 2.3.1.41, 2.3.1.85, 2.3.1.86, 2.3.1.179, 2.3.1.180 | - | -
rxn05340: (3R)-3-Hydroxydodecanoyl-[acyl-carrier-protein]:NADP+ oxidoreductase | NADPH + H+ + 3-oxododecanoyl-acp -> NADP + D-3-Hydroxydodecanoyl-[acp] | cytosol | 1.1.1.100, 2.3.1.85, 2.3.1.86 | - | -
rxn05331: (3R)-3-Hydroxybutanoyl-[acyl-carrier-protein] hydro-lyase | D-3-Hydroxydodecanoyl-[acp] <-> H2O + (2E)-Dodecenoyl-[acp] | cytosol | 2.3.1.85, 2.3.1.86, 4.2.1.58, 4.2.1.60, 4.2.1.61 | - | -
rxn05350: hexanoyl-[acyl-carrier protein]:malonyl-[acyl-carrier-protein] | H+ + Hexanoyl-ACP + Malonyl-acyl-carrierprotein- -> CO2 + 3-oxooctanoyl-acp + ACP | cytosol | 2.3.1.41, 2.3.1.85, 2.3.1.86, 2.3.1.179, 2.3.1.180 | - | -
rxn05341: (3R)-3-Hydroxyoctanoyl-[acyl-carrier-protein]:NADP+ oxidoreductase | NADPH + H+ + 3-oxooctanoyl-acp -> NADP + (R)-3-Hydroxyoctanoyl-[acyl-carrier protein] | cytosol | 1.1.1.100, 2.3.1.85, 2.3.1.86 | - | -
rxn05334: (3R)-3-Hydroxybutanoyl-[acyl-carrier-protein] hydro-lyase | (R)-3-Hydroxyoctanoyl-[acyl-carrier protein] <-> H2O + (2E)-Octenoyl-[acp] | cytosol | 2.3.1.85, 2.3.1.86, 4.2.1.58, 4.2.1.59, 4.2.1.61 | - | -
rxn05329: (3R)-3-Hydroxybutanoyl-[acyl-carrier-protein] hydro-lyase | (R)-3-Hydroxybutanoyl-[acyl-carrier protein] <-> H2O + But-2-enoyl-[acyl-carrier protein] | cytosol | 4.2.1.58 | - | -
rxn06033: Oleoyl-[acyl-carrier-protein] hydrolase | H2O + hexadecanoyl-acp -> H+ + Palmitate + ACP | cytosol | 2.3.1.85, 3.1.2.14 | - | -
rxn00947: Palmitate:CoA ligase (AMP-forming) | ATP + CoA + H+ + Palmitate -> PPi + AMP + Palmitoyl-CoA | cytosol | 6.2.1.3 | - | -
rxn06251: Oleoyl-[acyl-carrier-protein] hydrolase | H2O + Octadecenoyl-ACP -> H+ + Oleate + ACP | cytosol | 3.1.2.14 | - | -
rxn06556: Dodecanoyl-[acyl-carrier-protein] hydrolase | H2O + Dodecanoyl-ACP -> H+ + ddca + ACP | cytosol | 3.1.2.21, 3.1.2.14 | - | -
rxn07577: 3oxoacyl-acp reductase (c18:0) | NADPH + H+ + 3-Oxostearoyl-[acp] -> NADP + 3-Hydroxystearoyl-[acp] | cytosol | 1.1.1.100 | - | -
rxn07578: 3hydroxyacyl-acp dehydratase (c18:0) | H2O + (2E)-Octadecenoyl-[acp] -> 3-Hydroxystearoyl-[acp] | cytosol | 4.2.1.- | - | -
rxn08433: fatty-acyl-ACP hydrolase | H2O + Decanoyl-ACP -> H+ + Decanoate + ACP | cytosol | 3.1.2.14, 3.1.2.- | - | -
rxn08434: fatty-acyl-ACP hydrolase | H2O + Myristoyl-ACP -> H+ + Myristic acid + ACP | cytosol | 3.1.2.14 | - | -
rxn08438: fatty-acyl-ACP hydrolase | H2O + Octanoyl-ACP -> H+ + octanoate + ACP | cytosol | 3.1.2.14, 3.1.2.- | - | -
rxn09456: fatty-acyl-ACP hydrolase | H2O + Octadecanoyl-ACP -> H+ + ocdca + ACP | cytosol | 3.1.2.14 | - | -